One subsystem of EMBL GEMs Tetrasphaera australiensis Ben110, a genome-scale metabolic model of Tetrasphaera australiensis Ben110: 6 reactions and 5 genes.
The model file names no subsystems; reactions are grouped by the subsystem or pathway that their identifiers have in BiGG, VMH, KEGG or MetaCyc, so a group may be only a fragment of its pathway.

- L-Lysine + O2 => CO2 + H+ + H2O + 5-Aminopentanamide in the cytosol. Lysine oxygenase (EC 1.13.12.2), no gene assigned.
- H2O + 5-Aminopentanamide => 5-Aminopentanoate + Ammonia in the cytosol. APENTAMAH (EC 3.5.1.30), encoded by WP_048694864.1.
- 2-Oxoglutarate + 5-Aminopentanoate <=> L-Glutamate + 5-Oxopentanoate in the cytosol. 5-aminopentanoate:2-oxoglutarate aminotransferase (EC 2.6.1.48), no gene assigned.
- H2O + NAD+ + 5-Oxopentanoate => 2 H+ + NADH + Glutarate in the cytosol. Glutarate-semialdehyde:NAD+ oxidoreductase (EC 1.2.1.20), encoded by WP_048695436.1 or WP_048699527.1 or WP_048700308.1.
- ATP + CoA + Glutarate => ADP + Phosphate + Glutaryl-CoA in the cytosol. Glutaryl-CoA synthetase (EC 6.2.1.6), no gene assigned.
- FAD + H+ + Glutaryl-CoA => Crotonoyl-CoA + CO2 + FADH2 in the cytosol. Glutaryl-CoA dehydrogenase (citosol) (EC 1.3.99.7), encoded by WP_048694894.1.

Subsystem: Lysine metabolism